Organism: Sequoiadendron giganteum
Source: MapMan bin assignment (PLAZA 5.0)

Genes assigned to this bin (6):
SEGI_33437, SEGI_23188, SEGI_38226, SEGI_06307, SEGI_32764, SEGI_24314

MapMan bin: RNA biosynthesis > RNA polymerase II-dependent transcription > transcription co-activation > SAGA complex > HAT histone acetyltransferase module > component ADA3
Identifier: 15.3.4.3.1.3
Parent bin: RNA biosynthesis > RNA polymerase II-dependent transcription > transcription co-activation > SAGA complex > HAT histone acetyltransferase module
